Pathway: Nitrogen metabolism - Frigoribacterium sp. NBH87
KEGG pathway frn00910
Organism: Frigoribacterium sp. NBH87 (Prokaryotes > Bacteria > Actinomycetota > Frigoribacterium)
Projected from a reference pathway through KEGG orthologs, so not all of it need apply to this organism.
Class: Metabolism > Energy metabolism

Reactions:
- Ammonia => L-Glutamine. ATP + L-Glutamate + Ammonia <=> ADP + Orthophosphate + L-Glutamine (R00253, EC 6.3.1.2). Catalysed by glutamine synthetase: F1C15_01250, glnA (F1C15_01275).
- L-Glutamate <=> Ammonia. L-Glutamate + NADP+ + H2O <=> 2-Oxoglutarate + Ammonia + NADPH + H+ (R00248, EC 1.4.1.13). Catalysed by glutamate synthase (NADPH) large chain: gltB (F1C15_01805); glutamate synthase (NADPH) small chain: F1C15_01810.
- L-Glutamine => L-Glutamate. 2 L-Glutamate + NADP+ <=> L-Glutamine + 2-Oxoglutarate + NADPH + H+ (R00114, EC 1.4.1.13). Catalysed by glutamate synthase (NADPH) large chain: gltB; glutamate synthase (NADPH) small chain: F1C15_01810.
- CO2 => HCO3-. HCO3- + H+ <=> CO2 + H2O (R10092, EC 4.2.1.1). Catalysed by carbonic anhydrase: F1C15_05225; carbonic anhydrase: F1C15_10350.
